Biotin metabolism - Bartonella harrusi
KEGG pathway bhar00780
Organism: Bartonella harrusi (Prokaryotes > Bacteria > Alphaproteobacteria > Bartonella)
Projected from a reference pathway through KEGG orthologs, so not all of it need apply to this organism.
Only part of this genome's gene assignments is listed here.
Class: Metabolism > Metabolism of cofactors and vitamins

Pimeloyl-ACP biosynthesis, BioC-BioH pathway, malonyl-ACP => pimeloyl-ACP (module M00572, partly present):
Step 1: Malonyl-[acyl-carrier protein] => Malonyl-[acp] methyl ester. Reaction R09543.
Step 2: Malonyl-[acp] methyl ester => 3-Ketoglutaryl-[acp] methyl ester. Malonyl-[acp] methyl ester + Malonyl-[acyl-carrier protein] <=> 3-Ketoglutaryl-[acp] methyl ester + CO2 + Acyl-carrier protein (R10115, EC 2.3.1.179, 2.3.1.41). Catalysed by 3-oxoacyl-[acyl-carrier-protein] synthase I: fabB (NMK50_00225); 3-oxoacyl-[acyl-carrier-protein] synthase II: NMK50_03935, NMK50_03940, fabF (NMK50_04270).
Step 3: 3-Ketoglutaryl-[acp] methyl ester => 3-Hydroxyglutaryl-[acp] methyl ester. 3-Ketoglutaryl-[acp] methyl ester + NADPH + H+ <=> 3-Hydroxyglutaryl-[acp] methyl ester + NADP+ (R10116, EC 1.1.1.100). Catalysed by 3-oxoacyl-[acyl-carrier protein] reductase: fabG (NMK50_04260).
Step 4: 3-Hydroxyglutaryl-[acp] methyl ester => Enoylglutaryl-[acp] methyl ester. 3-Hydroxyglutaryl-[acp] methyl ester <=> Enoylglutaryl-[acp] methyl ester + H2O (R10117, EC 4.2.1.59). Catalysed by 3-hydroxyacyl-[acyl-carrier-protein] dehydratase: fabZ (NMK50_02165).
Step 5: Enoylglutaryl-[acp] methyl ester => Glutaryl-[acp] methyl ester. Enoylglutaryl-[acp] methyl ester + NADPH + H+ <=> Glutaryl-[acp] methyl ester + NADP+ (R10118, EC 1.3.1.10). Catalysed by enoyl-[acyl-carrier protein] reductase I: fabI (NMK50_00220), fabI (NMK50_05820).
Step 6: Glutaryl-[acp] methyl ester => 3-Ketopimeloyl-[acp] methyl ester. Glutaryl-[acp] methyl ester + Malonyl-[acyl-carrier protein] <=> 3-Ketopimeloyl-[acp] methyl ester + CO2 + Acyl-carrier protein (R10119, EC 2.3.1.179, 2.3.1.41). Catalysed by 3-oxoacyl-[acyl-carrier-protein] synthase I: fabB; 3-oxoacyl-[acyl-carrier-protein] synthase II: NMK50_03935, NMK50_03940, fabF.
Step 7: 3-Ketopimeloyl-[acp] methyl ester => 3-Hydroxypimeloyl-[acp] methyl ester. 3-Ketopimeloyl-[acp] methyl ester + NADPH + H+ <=> 3-Hydroxypimeloyl-[acp] methyl ester + NADP+ (R10120, EC 1.1.1.100). Catalysed by 3-oxoacyl-[acyl-carrier protein] reductase: fabG.
Step 8: 3-Hydroxypimeloyl-[acp] methyl ester => Enoylpimeloyl-[acp] methyl ester. 3-Hydroxypimeloyl-[acp] methyl ester <=> Enoylpimeloyl-[acp] methyl ester + H2O (R10121, EC 4.2.1.59). Catalysed by 3-hydroxyacyl-[acyl-carrier-protein] dehydratase: fabZ.
Step 9: Enoylpimeloyl-[acp] methyl ester => Pimeloyl-[acyl-carrier protein] methyl ester. Enoylpimeloyl-[acp] methyl ester + NADPH + H+ <=> Pimeloyl-[acyl-carrier protein] methyl ester + NADP+ (R10122, EC 1.3.1.10). Catalysed by enoyl-[acyl-carrier protein] reductase I: fabI.
Step 10: Pimeloyl-[acyl-carrier protein] methyl ester => Pimeloyl-[acyl-carrier protein]. Reaction R09725.
